# Styrene degradation - Rhodoferax saidenbachensis
KEGG pathway rsb00643
Organism: Rhodoferax saidenbachensis (Prokaryotes > Bacteria > Betaproteobacteria > Rhodoferax)
Projected from a reference pathway through KEGG orthologs, so not all of it need apply to this organism.
Class: Metabolism > Xenobiotics biodegradation and metabolism

Reactions
* 4-Maleylacetoacetate <=> 4-Fumarylacetoacetate (R03181, EC 5.2.1.2). Catalysed by maleylacetoacetate isomerase: RS694_09090.
* 4-Fumarylacetoacetate => Fumarate + Acetoacetate. Acetoacetate + Fumarate <=> 4-Fumarylacetoacetate + H2O (R01364, EC 3.7.1.2). Catalysed by fumarylacetoacetase: RS694_08840; fumarylacetoacetate (FAA) hydrolase: RS694_02055.

Compounds on the reference map, across all species
Fumarate; Acetoacetate; (S)-Lactate; Acrylic acid; Homogentisate; 2-Hydroxy-2,4-pentadienoate; Phenylacetaldehyde; Lactoyl-CoA; Propenoyl-CoA; 4-Maleylacetoacetate; 4-Fumarylacetoacetate; Acrylamide; Acrylonitrile; 2-Phenylacetamide; 3-Hydroxyphenylacetate; 2-Hydroxyphenylacetate; Styrene; Styrene-cis-2,3-dihydrodiol; 3-Vinylcatechol; Phenylacetic acid; 2-Hydroxy-6-oxoocta-2,4,7-trienoate; Phenylacetonitrile; (Z)-Phenylacetaldehyde oxime; (S)-2-Phenyloxirane

Related pathways
* Citrate cycle (TCA cycle); Phenylalanine metabolism; Benzoate degradation; Pyruvate metabolism; Propanoate metabolism
